Wighteone and luteone biosynthesis

Organism: Manihot esculenta
Source: Plant Reactome R-MES-1119472; GO: flavonoid phytoalexin biosynthetic process (GO:0009716)

Inferred computationally, by protein orthology, from the curated rice pathway; names of forms and residue numbers follow that pathway's proteins.

Parent pathway: Secondary metabolism

Steps, following the curated links (steps without a link are placed after those that make their inputs):

Step 1: genistein+dimethylallyl-PP->lupiwighteone+diphosphate
Inputs: genistein + DMAPP
Outputs: lupiwighteone + PPi
Compartment: cytosol
Where:
  DMAPP = prenyl diphosphate
Next: step 2, step 3

Step 2: genistein+dimethylallyl-PP->isowighteone+diphosphate
Inputs: genistein + DMAPP
Outputs: isowighteone + PPi
Compartment: cytosol
Next: step 3

Step 3: genistein+dimethylallyl-PP->wighteone+diphosphate
Inputs: genistein + DMAPP
Outputs: wighteone + PPi
Compartment: cytosol

Step 4: 2'-hydroxygenistein+dimethylallyl-PP->luteone+diphosphate
Inputs: 2'-hydroxygenistein + DMAPP
Outputs: luteone + PPi
Compartment: cytosol

Step 5: 2'-hydroxygenistein+dimethylallyl-PP->phaseoluteone+diphosphate
Inputs: 2'-hydroxygenistein + DMAPP
Outputs: phaseoluteone + PPi
Compartment: cytosol